Reactions with no subsystem in Paenibacillus daejeonensis DSM 15491
Subsystem of AGORA2 Paenibacillus daejeonensis DSM 15491, a genome-scale metabolic model of Paenibacillus daejeonensis DSM 15491, version 2.01. It holds 7 reactions and 2 genes.

1. R-6-Hydroxywarfarin Glucuronate beta-glucuronidase (R_6OH_WARF_GLC_GLCAASE)
   R-6-Hydroxywarfarin Glucuronate + H2O -> R-6-Hydroxywarfarin + D-glucuronate + 2 H+  (cytoplasm)
   Genes: 1122917.3.3261_56.peg

2. R-6-Hydroxywarfarin Glucuronate beta-glucuronidase  extracellular (R_6OH_WARF_GLC_GLCAASEe)
   R-6-Hydroxywarfarin Glucuronate + H2O -> R-6-Hydroxywarfarin + D-glucuronate + 2 H+  (extracellular)
   Genes: 1122917.3.496_55.peg

3. R-7-Hydroxy Warfarin Glucuronate beta-glucuronidase (R_7OH_WARF_GLC_GLCAASE)
   R-7-Hydroxy Warfarin Glucuronate + H2O -> R-7-Hydroxywarfarin + D-glucuronate + 2 H+  (cytoplasm)
   Genes: 1122917.3.3261_56.peg

4. R-7-Hydroxy Warfarin Glucuronate beta-glucuronidase  extracellular (R_7OH_WARF_GLC_GLCAASEe)
   R-7-Hydroxy Warfarin Glucuronate + H2O -> R-7-Hydroxywarfarin + D-glucuronate + 2 H+  (extracellular)
   Genes: 1122917.3.496_55.peg

5. R-8-Hydroxywarfarin Glucuronate beta-glucuronidase (R_8OH_WARF_GLC_GLCAASE)
   R-8-Hydroxywarfarin Glucuronate + H2O -> R-8-Hydroxywarfarin + D-glucuronate + 2 H+  (cytoplasm)
   Genes: 1122917.3.3261_56.peg

6. R-8-Hydroxywarfarin Glucuronate beta-glucuronidase  extracellular (R_8OH_WARF_GLC_GLCAASEe)
   R-8-Hydroxywarfarin Glucuronate + H2O -> R-8-Hydroxywarfarin + D-glucuronate + 2 H+  (extracellular)
   Genes: 1122917.3.496_55.peg

7. biomass215
   0.0079397 10-Formyltetrahydrofolate + 0.0079397 2-Demethylmenaquinone 8 + 0.0079397 5-Methyltetrahydrofolate + 0.0079397 acyl carrier protein + 0.0018061 Peptidoglycan polymer (n subunits) + 0.0079397 Adenosylcobalamin + 0.0018061 Anteisoheptadecanoyllipoteichoic acid (n=24), linked, unsubstituted + 0.0018061 Anteisoheptadecanoyllipoteichoic acid (n=24), linked, N-acetyl-D-glucosamine + 0.0018061 Anteisoheptadecanoyllipoteichoic acid (n=24), linked, D-alanine substituted + 0.0018061 Anteisoheptadecanoyllipoteichoic acid (n=24), linked, glucose substituted + 0.26756 L-alanine + 0.0079397 S-Adenosyl-L-methionine + 0.1934 L-arginine + 0.14833 L-asparagine + 0.14833 L-aspartate + 41.2914 ATP + 0.0079397 calcium(2+) + 0.0079397 Chloride + 0.0085871 cardiolipin (tetraoctadecanoyl, n-C18:0) + 0.0085871 cardiolipin (14-methyl-hexadecanoyl, anteiso-C17) + 0.0085871 cardiolipin (15-methyl-hexadecanoyl, iso-C17) + 0.0079397 CoA + 0.0079397 Co2+ + 0.026124 CTP + 0.0079397 Cu2+ + 0.056954 L-cysteine + 0.012557 dATP + 0.014315 dCTP + 0.014315 dGTP + DNA replication + 0.012557 dTTP + 0.0079397 FAD + 0.0079397 Fe2+ + 0.0079397 Fe3+ + 0.26101 L-glutamine + 0.26101 L-glutamate + 0.40933 Glycine + 0.0018061 glycerol teichoic acid (n=45), linked, unsubstituted + 0.0018061 glycerol teichoic acid (n=45), linked, D-ala substituted + 0.0018061 glycerol teichoic acid (n=45), linked, glucose substituted + 0.0079397 Reduced glutathione + 0.042403 GTP + 41.257 H+ + 0.081948 L-histidine + 0.0018061 Isoheptadecanoyllipoteichoic acid (n=24), linked, unsubstituted + 0.0018061 Isoheptadecanoyllipoteichoic acid (n=24), linked, N-acetyl-D-glucosamine + 0.0018061 Isoheptadecanoyllipoteichoic acid (n=24), linked, D-alanine substituted + 0.0018061 Isoheptadecanoyllipoteichoic acid (n=24), linked, glucose substituted + 0.27043 L-isoleucine + 0.0079397 potassium + 0.34746 L-leucine + 0.3237 L-lysine + 0.1135 L-methionine + 0.0079397 magnesium + 0.0079397 Mn2+ + 0.0079397 Menaquinone 8 + 0.0079397 NAD+ + 0.0079397 NADP+ + 0.0085871 phosphatidylethanolamine (dioctadecanoyl, n-C18:0) + 0.0085871 Phosphatidylethanolamine (14-methyl-hexadecanoyl, anteiso-C17) + 0.0085871 Phosphatidylethanolamine (15-methyl-hexadecanoyl, iso-C17) + 0.0085871 Phosphatidylglycerol (dioctadecanoyl, n-C18:0) + 0.0085871 Phosphatidylglycerol (14-methyl-hexadecanoyl, anteiso-C17) + 0.0085871 Phosphatidylglycerol (15-methyl-hexadecanoyl, iso-C17) + 0.17619 L-phenylalanine + 0.0079397 Protoheme + 0.16103 L-proline + Protein biosynthesis + 0.0079397 Putrescine + 0.0079397 Pyridoxal 5-phosphate + 0.0079397 Ubiquinone-8 + 0.0079397 Riboflavin + RNA transcription + 0.21675 L-serine + 0.0079397 Siroheme + 0.0079397 sulfate + 0.0079397 Spermidine + 0.0018061 Stearoyllipoteichoic acid (n=24), linked, unsubstituted + 0.0018061 Stearoyllipoteichoic acid (n=24), linked, N-acetyl-D-glucosamine + 0.0018061 Stearoyllipoteichoic acid (n=24), linked, D-alanine substituted + 0.0018061 Stearoyllipoteichoic acid (n=24), linked, glucose substituted + 0.0018061 minor teichoic acid (acetylgalactosamine glucose phosphate, n=30) + 0.0079397 5,6,7,8-Tetrahydrofolate + 0.0079397 Thiamine diphosphate + 0.18684 L-threonine + 0.054496 L-tryptophan + 0.11104 L-tyrosine + 0.0018061 Undecaprenyl diphosphate + 0.001806 UDP-D-glucuronate + 0.028225 UTP + 0.30772 L-valine + 0.0079397 Zinc -> 0.0072242 Peptidoglycan polymer (n-1 subunits) + 41.257 ADP + 0.0079397 apoprotein + Produced biomass + 0.0079397 Cobinamide + 0.0079397 5,6-Dimethylbenzimidazole + 45.354 H2O + 41.2491 phosphate + 0.18489 Diphosphate  (cytoplasm)

Genes: 1122917.3.3261_56.peg, 1122917.3.496_55.peg